L-leucine biosynthesis in Acetobacter oryzoeni

Class: Amino-acid biosynthesis. Proteins placed by automatic annotation (unreviewed entries).

Sub-pathway: L-leucine from 3-methyl-2-oxobutanoate
Step 1 of 4: 2-isopropylmalate synthase (EC 2.3.3.13). Genes: leuA (EOV40_000610, A0A5B9GE38)
  3-methyl-2-oxobutanoate + acetyl-CoA + H2O = (2S)-2-isopropylmalate + CoA + H(+) [RHEA:21524]
Step 2 of 4: 3-isopropylmalate dehydratase (EC 4.2.1.33). Genes: leuD (EOV40_008080, A0A5B9GHN6), leuC (EOV40_008085, A0A5B9GI35)
  (2R,3S)-3-isopropylmalate = (2S)-2-isopropylmalate [RHEA:32287]
Step 3 of 4: 3-isopropylmalate dehydrogenase (EC 1.1.1.85). Genes: leuB (EOV40_008075, A0A5B9GHC6)
  (2R,3S)-3-isopropylmalate + NAD(+) = 4-methyl-2-oxopentanoate + CO2 + NADH [RHEA:32271]
Step 4 of 4: branched-chain-amino-acid transaminase (EC 2.6.1.42). Genes: EOV40_010285 (A0A5B9GJU2)
  L-valine + 2-oxoglutarate = 3-methyl-2-oxobutanoate + L-glutamate [RHEA:24813]
  L-leucine + 2-oxoglutarate = 4-methyl-2-oxopentanoate + L-glutamate [RHEA:18321]
  L-isoleucine + 2-oxoglutarate = (S)-3-methyl-2-oxopentanoate + L-glutamate [RHEA:24801]
